KL: predicted functional interactions
Reactome functional interaction network. Organism: Homo sapiens.

- KL has a predicted functional interaction (classifier score) with FGFR3 (0.89), FGFR4 (0.89), KLB (0.89).